Pyridoxal 5'-phosphate biosynthesis in Pseudonocardia oroxyli

Class: Cofactor biosynthesis. Proteins placed by automatic annotation (unreviewed entries).

Member: pyridoxal 5'-phosphate synthase (glutamine hydrolyzing) (EC 4.3.3.6). Genes: pdxS (SAMN05216377_103322, A0A1G7IJU6)
  aldehydo-D-ribose 5-phosphate + D-glyceraldehyde 3-phosphate + L-glutamine = pyridoxal 5'-phosphate + L-glutamate + phosphate + 3 H2O + H(+) [RHEA:31507]
Member: pyridoxal 5'-phosphate synthase (glutamine hydrolyzing) (EC 4.3.3.6); glutaminase (EC 3.5.1.2). Genes: pdxT (SAMN05216377_103310, A0A1G7IID4)
  aldehydo-D-ribose 5-phosphate + D-glyceraldehyde 3-phosphate + L-glutamine = pyridoxal 5'-phosphate + L-glutamate + phosphate + 3 H2O + H(+) [RHEA:31507]
  L-glutamine + H2O = L-glutamate + NH4(+) [RHEA:15889]
